Citric Acid Cycle in Agarivorans albus MKT 106
Subsystem of EMBL GEMs Agarivorans albus MKT 106, a genome-scale metabolic model of Agarivorans albus MKT 106. It holds 11 reactions and 16 genes.
The model file names no subsystems; reactions are grouped by the subsystem or pathway that their identifiers have in BiGG, VMH, KEGG or MetaCyc, so a group may be only a fragment of its pathway.

1. Fumarate reductase (FRD2)
   Fumarate + Menaquinol 8 => Menaquinone 8 + Succinate  (cytosol)
   Genes: WP_016402022.1 and WP_016402023.1 and WP_016402024.1 and WP_040307253.1

2. Succinyl-CoA synthetase (ADP-forming) (SUCOAS), EC 6.2.1.5
   ATP + CoA + Succinate <=> ADP + Phosphate + Succinyl-CoA  (cytosol)
   Genes: WP_016403616.1 and WP_016403617.1

3. Fumarate reductase (FRD3), EC 1.3.99.1
   2-Demethylmenaquinol 8 + Fumarate => 2-Demethylmenaquinone 8 + Succinate  (cytosol)
   Genes: WP_016402022.1 and WP_016402023.1 and WP_016402024.1 and WP_040307253.1

4. Fumarase (FUM), EC 4.2.1.2
   Fumarate + H2O <=> L-Malate  (cytosol)
   Genes: WP_016401852.1

5. Malate dehydrogenase (MDH), EC 1.1.1.37
   L-Malate + NAD+ <=> H+ + NADH + Oxaloacetate  (cytosol)
   Genes: WP_016400819.1 or WP_016402886.1

6. Citrate synthase (CS), EC 2.3.3.3
   Acetyl-CoA + H2O + Oxaloacetate => Citrate + CoA + H+  (cytosol)
   Genes: WP_016402545.1

7. Aconitase (ACONT), EC 4.2.1.3
   Citrate <=> Isocitrate  (cytosol)
   Genes: WP_016400809.1

8. Aconitase (half-reaction B, Isocitrate hydro-lyase) (ACONTb), EC 4.2.1.3
   Cis-Aconitate + H2O <=> Isocitrate  (cytosol)
   Genes: WP_016400809.1

9. Isocitrate dehydrogenase (NADP) (ICDHyr), EC 1.1.1.42
   Isocitrate + NADP+ <=> 2-Oxoglutarate + CO2 + NADPH  (cytosol)
   Genes: WP_016400411.1 or WP_016401034.1

10. 2-Oxogluterate dehydrogenase (AKGDH), EC 2.3.1.61
   2-Oxoglutarate + CoA + NAD+ => CO2 + NADH + Succinyl-CoA  (cytosol)
   Genes: WP_016403618.1 and WP_016403619.1 and WP_040306934.1

11. Aconitase (half-reaction A, Citrate hydro-lyase) (ACONTa), EC 4.2.1.3
   Citrate <=> Cis-Aconitate + H2O  (cytosol)
   Genes: WP_016400809.1

Genes: WP_016400809.1, WP_016403618.1, WP_016403619.1, WP_040306934.1, WP_016402545.1, WP_016402022.1, WP_016402023.1, WP_016402024.1, WP_040307253.1, WP_016401852.1, WP_016400411.1, WP_016401034.1, WP_016400819.1, WP_016402886.1, WP_016403616.1, WP_016403617.1